Klebsiella pneumoniae F13

Carbohydrate-active enzymes of this genome, by CAZy family (locus or protein name [GenBank protein]).
Taxonomy ID: 573
Lineage: cellular organisms; Bacteria; Pseudomonadati; Pseudomonadota; Gammaproteobacteria; Enterobacterales; Enterobacteriaceae; Klebsiella; complex; Klebsiella pneumoniae
Glycoside Hydrolases (GH) in 66 proteins; GlycosylTransferases (GT) in 43 proteins; Polysaccharide Lyases (PL) in 1 proteins; Carbohydrate Esterases (CE) in 5 proteins; Carbohydrate-Binding Modules (CBM) in 13 proteins

GH1 (8): C2M13_18085 [QAX16772.1]; C2M13_05265 [QAX14437.1]; C2M13_03980 [QAX14193.1]; C2M13_11830 [QAX15616.1]; C2M13_05355 [QAX14454.1]; C2M13_08130 [QAX14954.1]; C2M13_06825 [QAX14717.1]; C2M13_04400 [QAX14272.1]
GH2 (1): C2M13_13835 (LacZ) [QAX15985.1]
GH3 (2): C2M13_16760 [QAX16530.1]; C2M13_08165 [QAX14960.1]
GH4 (7): C2M13_00480 [QAX13540.1]; C2M13_24595 [QAX17938.1]; C2M13_23860 [QAX18531.1]; C2M13_13425 [QAX15911.1]; C2M13_15070 [QAX16214.1]; C2M13_00105 [QAX13469.1]; C2M13_15820 [QAX16348.1]
GH5+CBM35 (1): C2M13_05260 [QAX14436.1]
GH8 (2): C2M13_01155 [QAX13663.1]; C2M13_01195 [QAX13670.1]
GH13 (5): C2M13_00895 [QAX13617.1]; C2M13_27405 (fragment) [QAX18648.1]; C2M13_12495 [QAX15743.1]; C2M13_23850 (TreC) [QAX17801.1]; C2M13_09320 [QAX15167.1]
GH18 (1): C2M13_16030 [QAX16389.1]
GH23 (5): C2M13_24915 [QAX17998.1]; C2M13_22790 [QAX18521.1]; C2M13_09945 [QAX15277.1]; C2M13_03635 [QAX14125.1]; C2M13_06525 [QAX14658.1]
GH23+CBM50+CBM50 (1): C2M13_21530 [QAX17390.1]
GH24 (2): C2M13_06110 [QAX14583.1]; C2M13_16475 [QAX16475.1]
GH31 (2): C2M13_18060 [QAX16767.1]; C2M13_00470 [QAX13538.1]
GH32 (2): C2M13_04340 [QAX18354.1]; C2M13_19980 [QAX17107.1]
GH36 (1): C2M13_26315 [QAX18237.1]
GH37 (2): C2M13_01265 (TreF) [QAX13683.1]; C2M13_09955 (TreA) [QAX15279.1]
GH39 (1): C2M13_08475 [QAX15017.1]
GH42 (1): C2M13_20430 [QAX17188.1]
GH43 (1): C2M13_22115 [QAX17492.1]
GH43+CBM91 (2): C2M13_03540 [QAX14109.1]; C2M13_23510 [QAX17741.1]
GH53 (1): C2M13_20435 [QAX17189.1]
GH77 (1): C2M13_01705 [QAX13767.1]
GH78 (1): C2M13_12220 [QAX15691.1]
GH102 (1): C2M13_04765 [QAX14341.1]
GH103 (1): C2M13_05440 [QAX14471.1]
GH104 (1): C2M13_15360 [QAX16262.1]
GH105 (1): C2M13_09485 [QAX15195.1]
GH186 (2): C2M13_16980 (MdoG) [QAX16571.1]; C2M13_11920 (MdoD) [QAX15634.1]
GHnc (5): C2M13_00905 [QAX13618.1]; C2M13_08895 [QAX15095.1]; C2M13_12970 [QAX15831.1]; C2M13_26910 [QAX18566.1]; C2M13_16805 [QAX18458.1]
GT2 (11): C2M13_16975 [QAX16570.1]; C2M13_00765 [QAX13591.1]; C2M13_00700 [QAX13580.1]; C2M13_01135 (BcsA) [QAX13660.1]; C2M13_08575 [QAX15036.1]; C2M13_01385 [QAX13705.1]; C2M13_00690 [QAX13578.1]; C2M13_01185 (BcsA) [QAX13669.1]; C2M13_08565 [QAX15034.1]; C2M13_05840 [QAX14537.1]; C2M13_24545 (PgaC) [QAX17929.1]
GT4 (6): C2M13_00710 [QAX13582.1]; C2M13_08495 [QAX15021.1]; C2M13_08570 [QAX15035.1]; C2M13_00705 [QAX13581.1]; C2M13_08485 [QAX15019.1]; C2M13_08470 [QAX15016.1]
GT5 (1): C2M13_01650 [QAX13757.1]
GT9 (5): C2M13_00740 [QAX13586.1]; C2M13_16130 [QAX16409.1]; C2M13_00745 [QAX13587.1]; C2M13_00715 (RfaQ) [QAX13583.1]; C2M13_00725 (fragment) [QAX18332.1]
GT19 (1): C2M13_21690 [QAX17411.1]
GT20 (1): C2M13_09470 [QAX15192.1]
GT26 (1): C2M13_25825 [QAX18150.1]
GT28 (1): C2M13_22215 (MurG) [QAX17512.1]
GT30 (1): C2M13_00695 [QAX13579.1]
GT35 (2): C2M13_01655 [QAX13758.1]; C2M13_01700 [QAX13766.1]
GT51 (4): C2M13_02575 [QAX13926.1]; C2M13_21850 (MrcB) [QAX17442.1]; C2M13_06695 [QAX14691.1]; C2M13_01800 [QAX13784.1]
GT56 (1): C2M13_25835 [QAX18152.1]
GT73 (1): C2M13_00735 [QAX13585.1]
GT83 (1): C2M13_01400 [QAX13708.1]
GT111+GT8 (1): C2M13_08555 [QAX15032.1]
GT119 (2): C2M13_22220 [QAX17513.1]; C2M13_19115 [QAX16947.1]
GT120 (1): C2M13_25830 [QAX18151.1]
GT121 (1): C2M13_00730 [QAX18333.1]
PL22 (1): C2M13_04315 [QAX14256.1]
CE4 (1): C2M13_12760 [QAX15794.1]
CE4+GH153 (1): C2M13_24540 (PgaB) [QAX18535.1]
CE8 (1): C2M13_18420 [QAX16837.1]
CE9 (1): C2M13_18945 [QAX16923.1]
CE11 (1): C2M13_22185 (LpxC) [QAX17506.1]
CBM34+GH13 (1): C2M13_20885 [QAX17276.1]
CBM41+CBM48+GH13 (1): C2M13_21870 [QAX17445.1]
CBM48+GH13 (2): C2M13_01635 [QAX13754.1]; C2M13_01640 [QAX13755.1]
CBM50 (4): C2M13_09575 [QAX15213.1]; C2M13_13115 [QAX15858.1]; C2M13_05080 [QAX14402.1]; C2M13_04055 [QAX14208.1]